EMBL GEMs Methylotenera mobilis JLW8: Fatty Acid Metabolism
Organism: Methylotenera mobilis JLW8
4 reactions.
The model file names no subsystems; reactions are grouped by the subsystem or pathway that their identifiers have in BiGG, VMH, KEGG or MetaCyc, so a group may be only a fragment of its pathway.

1. Palmitoyl CoA desaturase  n C160CoA   n C161CoA, EC 1.14.19.1
   H+ + NADPH + O2 + Palmitoyl-CoA (n-C16:0CoA) => 2 H2O + Hexadecenoyl-CoA (n-C16:1CoA) + NADP+  (cytosol)

2. FAO10
   ATP + 9 CoA + 7 FAD + 8 H2O + 8 NAD+ + Octadecenoate (n-C18:1) => 9 Acetyl-CoA + AMP + 7 FADH2 + 8 H+ + 8 NADH + Diphosphate  (cytosol)

3. Fatty acid oxidation (octadecanoate)
   ATP + 9 CoA + 8 FAD + 8 H2O + 8 NAD+ + Octadecanoate (n-C18:0) => 9 Acetyl-CoA + AMP + 8 FADH2 + 8 H+ + 8 NADH + Diphosphate  (cytosol)

4. PLCD
   H2O + Phosphatidyl 1D myo inositol => 1,2-Diacyl-sn-glycerol (dihexadecanoyl, n-C16:0) + H+ + 1D-myo-Inositol 1-phosphate  (cytosol)